EMBL GEMs Marinomonas mediterranea MMB 1: Murein Recycling
Organism: Marinomonas mediterranea MMB 1
15 reactions and 14 genes.
The model file names no subsystems; reactions are grouped by the subsystem or pathway that their identifiers have in BiGG, VMH, KEGG or MetaCyc, so a group may be only a fragment of its pathway.

1. L-alanyl-gamma-L-glutamate peptidase, EC 3.4.13.18
   L-alanine-L-glutamate + H2O → L-Alanine + L-Glutamate  (cytosol)
   Genes: WP_013661089.1

2. Murein D,D-endopeptidase (murein4px4px4p) (periplasm)
   H2O + Three disacharide linked murein units (tetrapeptide crosslinked tetrapeptide (A2pm->D-ala) & tetrapeptide corsslinked tetrapeptide (A2pm->D-ala)) (middle of chain) → Three disacharide linked murein units (tetrapeptide crosslinked tetrapeptide (A2pm->D-ala), one uncrosslinked tetrapaptide) (middle of chain)  (periplasm)

3. Murein lytic transglycosylase (murein4px4p4p) (periplasm)
   Three disacharide linked murein units (tetrapeptide crosslinked tetrapeptide (A2pm->D-ala), one uncrosslinked tetrapaptide) (middle of chain) → N-Acetyl-D-glucosamine(anhydrous)N-Acetylmuramyl-tetrapeptide + Two disacharide linked murein units, tetrapeptide corsslinked tetrapeptide (A2pm->D-ala) (middle of chain)  (periplasm)
   Genes: WP_013659661.1 or WP_013660649.1 or WP_013661966.1

4. N-Acetyl-D-glucosamine(anhydrous)N-Acetylmuramyl-tetrapeptide amidase (periplasm)
   N-Acetyl-D-glucosamine(anhydrous)N-Acetylmuramyl-tetrapeptide + H2O → L-alanine-D-glutamate-meso-2,6-diaminoheptanedioate-D-alanine + N-Acetyl-D-glucosamine(anhydrous)N-Acetylmuramic acid  (periplasm)
   Genes: WP_013661687.1

5. Tetrapeptide (LalaDgluMdapDala) transport via ABC system (periplasm)
   ATP [cytosol] + H2O [cytosol] + L-alanine-D-glutamate-meso-2,6-diaminoheptanedioate-D-alanine [periplasm] → L-alanine-D-glutamate-meso-2,6-diaminoheptanedioate-D-alanine [cytosol] + ADP [cytosol] + H+ [cytosol] + Phosphate [cytosol]
   Genes: WP_013663248.1 and WP_013663249.1 and WP_013663250.1 and WP_013663251.1 and WP_013663252.1

6. Tetrapeptide L,D-carboxypeptidase
   L-alanine-D-glutamate-meso-2,6-diaminoheptanedioate-D-alanine + H2O → L-alanine-D-glutamate-meso-2,6-diaminoheptanedioate + D-Alanine  (cytosol)

7. UDP-N-acetylmuramate:L-alanyl-gamma-D-glutamyl-meso-diaminopimelate ligase
   L-alanine-D-glutamate-meso-2,6-diaminoheptanedioate + ATP + UDP-N-acetylmuramate → ADP + H+ + Phosphate + UDP-N-acetylmuramoyl-L-alanyl-D-gamma-glutamyl-meso-2,6-diaminopimelate  (cytosol)

8. Murein D,D-endopeptidase (murein4px4p) (periplasm)
   H2O + Two disacharide linked murein units, tetrapeptide corsslinked tetrapeptide (A2pm->D-ala) (middle of chain) → Two linked disacharide tetrapeptide murein units (uncrosslinked, middle of chain)  (periplasm)

9. Murein lytic transglycosylase (murein4p4p) (periplasm)
   Two linked disacharide tetrapeptide murein units (uncrosslinked, middle of chain) → 2 N-Acetyl-D-glucosamine(anhydrous)N-Acetylmuramyl-tetrapeptide  (periplasm)
   Genes: WP_013659661.1 or WP_013660649.1 or WP_013661966.1

10. Murein L,D-endopeptidase (murein3px3p) (periplasm)
   H2O + Two disacharide linked murein units, tripeptide crosslinked tripeptide (A2pm->A2pm) (middle of chain) → Two linked disacharide tripeptide murein units (uncrosslinked, middle of chain)  (periplasm)
   Genes: WP_013660908.1 or WP_013661156.1 or WP_013662069.1 or WP_013662654.1

11. Murein lytic transglycosylase (murein3p3p) (periplasm)
   Two linked disacharide tripeptide murein units (uncrosslinked, middle of chain) → 2 N-Acetyl-D-glucosamine(anhydrous)N-Acetylmuramyl-tripeptide  (periplasm)
   Genes: WP_013659661.1 or WP_013660649.1 or WP_013661966.1

12. N-Acetyl-D-glucosamine(anhydrous)N-Acetylmuramyl-tripeptide amidase (periplasm)
   N-Acetyl-D-glucosamine(anhydrous)N-Acetylmuramyl-tripeptide + H2O → L-alanine-D-glutamate-meso-2,6-diaminoheptanedioate + N-Acetyl-D-glucosamine(anhydrous)N-Acetylmuramic acid  (periplasm)
   Genes: WP_013661687.1

13. Tripeptide (LalaDgluMdap) transport via ABC system (periplasm)
   ATP [cytosol] + H2O [cytosol] + L-alanine-D-glutamate-meso-2,6-diaminoheptanedioate [periplasm] → L-alanine-D-glutamate-meso-2,6-diaminoheptanedioate [cytosol] + ADP [cytosol] + H+ [cytosol] + Phosphate [cytosol]
   Genes: WP_013663248.1 and WP_013663249.1 and WP_013663250.1 and WP_013663251.1 and WP_013663252.1

14. Murein L,D-endopeptidase (murein5px3p) (periplasm)
   H2O + Two disacharide linked murein units, pentapeptide corsslinked tripeptide (A2pm->A2pm) (middle of chain) → Two linked disacharide pentapeptide and tripeptide murein units (uncrosslinked, middle of chain)  (periplasm)
   Genes: WP_013660908.1 or WP_013661156.1 or WP_013662069.1 or WP_013662654.1

15. Murein lytic transglycosylase (murein4p3p) (periplasm)
   Two linked disacharide tetrapeptide and tripeptide murein units (uncrosslinked, middle of chain) → N-Acetyl-D-glucosamine(anhydrous)N-Acetylmuramyl-tripeptide + N-Acetyl-D-glucosamine(anhydrous)N-Acetylmuramyl-tetrapeptide  (periplasm)
   Genes: WP_013659661.1 or WP_013660649.1 or WP_013661966.1

Genes: WP_013663248.1, WP_013663249.1, WP_013663250.1, WP_013663251.1, WP_013663252.1, WP_013661687.1, WP_013661089.1, WP_013660908.1, WP_013661156.1, WP_013662069.1, WP_013662654.1, WP_013659661.1, WP_013660649.1, WP_013661966.1